MapMan bin: Cytoskeleton organisation > microtubular network > microtubule Tubulin heterodimer formation > gamma-Tubulin Ring Complex (gamma-TuRC) > component GCP5
Species: Spirodela polyrhiza
Database: MapMan bin assignment (PLAZA 5.0)
Identifier: 20.1.2.1.5
Parent bin: Cytoskeleton organisation > microtubular network > microtubule Tubulin heterodimer formation > gamma-Tubulin Ring Complex (gamma-TuRC)

Genes assigned to this bin (1):
- Spipo4G0031500
